Organism: Avicennia marina
Source: MapMan bin assignment (PLAZA 5.0)

Genes assigned to this bin (1):
- MSTRG.18661

MapMan bin: Vesicle trafficking > post-Golgi trafficking > vesicle tethering > RAB5-RAB7-dependent pathway > MON1-CCZ1 RAB7 nucleotide exchange factor complex > component MON1/SAND
Identifier: 22.3.4.5.5.1
Parent bin: Vesicle trafficking > post-Golgi trafficking > vesicle tethering > RAB5-RAB7-dependent pathway > MON1-CCZ1 RAB7 nucleotide exchange factor complex
